Organism: Homo sapiens
Evidence: text mining, prediction, high-throughput screens or automatic expansion of pathway diagrams; not curated as such by hand

Text-mined or predicted regulation:
1. Transcription factors without a cited paper, each regulates transcription of [this gene product]: CEBPA, CTCF, EGR1, GATA3, MITF, SPI1, STAT1 [PAZAR, DoRothEA confidence D]; FOXA1, HNF4A [ENCODE-proximal, PAZAR, DoRothEA confidence D]; FOXA2 [ENCODE-proximal]; REST [ReMap, DoRothEA confidence D]; TFAP2C [JASPAR, PAZAR, DoRothEA confidence C]

Target: SARM1
Identifier: Q6SZW1
Protein name: NAD(+) hydrolase SARM1